Entner-Doudoroff pathway in Gemmobacter aquatilis

Class: Carbohydrate metabolism. Proteins placed by automatic annotation (unreviewed entries).

Member: phosphogluconate dehydratase (EC 4.2.1.12). Genes: edd (SAMN04488103_10291, A0A1H8B8S5)
  6-phospho-D-gluconate = 2-dehydro-3-deoxy-6-phospho-D-gluconate + H2O [RHEA:17277]
